MapMan bin: Photosynthesis > photophosphorylation > photosystem II > assembly > assembly factor (LTO1)
Species: Arabidopsis thaliana
Database: MapMan bin assignment (PLAZA 5.0)
Identifier: 1.1.1.3.18
Parent bin: Photosynthesis > photophosphorylation > photosystem II > assembly

Genes assigned to this bin (1):
- LTO1 (NAD(P)H dehydrogenase (quinone)s)
